One subsystem of Gut microbiome atlas model msp_1695, a genome-scale metabolic model of unclassified Clostridiales 2 (metagenomic species pangenome msp_1695): 3 reactions.
The model file names no subsystems; reactions are grouped by the subsystem or pathway that their identifiers have in BiGG, VMH, KEGG or MetaCyc, so a group may be only a fragment of its pathway.

1. ATP:D-fructose-6-phosphate 1-phosphotransferase, EC 2.7.1.11
   ATP + D-fructose-6-phosphate => ADP + D-fructose-1,6-bisphosphate  (cytosol)

2. D-Fructose-1,6-bisphosphate 1-phosphohydrolase, EC 3.1.3.11
   H2O + D-fructose-1,6-bisphosphate => Phosphate + H+ + D-fructose-6-phosphate  (cytosol)

3. D-Fructose-1,6-bisphosphate D-glyceraldehyde-3-phosphate-lyase, EC 4.1.2.13
   D-fructose-1,6-bisphosphate <=> Glycerone-phosphate + Glyceraldehyde3-phosphate  (cytosol)

Subsystem: Methane metabolism